One subsystem of Path2Models BMID000000140482, a genome-scale metabolic model of Rickettsia slovaca (strain 13-B): 9 reactions and 12 genes.
The model assigns no subsystems; reactions are grouped by the KEGG pathway of their KEGG reaction, so a group may be only a fragment of its pathway. Arrows are two-way because the pipeline did not curate directions.

reaction | equation | compartment | EC | gene rule | PMID
succinyl-CoA:acetoacetate CoA-transferase | acetoacetate + succinyl-CoA(5-) <-> acetoacetyl-CoA(4-) + succinate(2-) | intracellular | 2.8.3.5 | RSL_RS04655 or RSL_RS04660 | -
Acetyl-CoA:acetyl-CoA C-acetyltransferase | CoA + acetoacetyl-CoA(4-) <-> 2 acetyl-CoA(4-) | intracellular | 2.3.1.16, 2.3.1.9 | RSL_RS05825 | -
Acetyl-CoA:formate C-acetyltransferase | CoA + pyruvate <-> acetyl-CoA(4-) + formate | intracellular | 1.97.1.4, 2.3.1.54 | lpdA or pdhA or RSL_RS01820 or RSL_RS03580 or lpdA | -
pyruvate:ferredoxin 2-oxidoreductase (CoA-acetylating) | H(+) + CO(2) + reduced ferredoxin + acetyl-CoA(4-) <-> CoA + oxidized ferredoxin + pyruvate | intracellular | 1.2.7.-, 1.2.7.1 | lpdA or pdhA or RSL_RS01820 or RSL_RS03580 or lpdA | -
Butanoyl-CoA:acetate CoA-transferase | acetyl-CoA(4-) + butyrate <-> butanoyl-CoA + acetate | intracellular | 2.8.3.8 | MetaCyc_GJCO_892_MONOMER | -
butanal:NADP+ oxidoreductase (CoA-acylating) | H(+) + butanoyl-CoA + NADPH <-> butanal + CoA + NADP(+) | intracellular | 1.2.1.10, 1.2.1.57 | - | -
R03545 | H(+) + butanal + NADPH <-> butan-1-ol + NADP(+) | intracellular | 1.1.1.- | - | -
Succinate:ubiquinone oxidoreductase | succinate(2-) + Ubiquinone <-> Ubiquinol + fumarate(2-) | intracellular | 1.3.5.1 | sdhC or sdhD or sdhA or RSL_RS00375 | -
(3R)-3-Hydroxybutanoyl-CoA hydro-lyase | H2O + crotonoyl-CoA(4-) <-> (R)-3-hydroxybutanoyl-CoA(4-) | intracellular | 1.1.1.36, 4.2.1.55 | - | -

Subsystem: Butanoate metabolism